Glyoxylate Metabolism in Virgibacillus necropolis LMG 19488
Subsystem of EMBL GEMs Virgibacillus necropolis LMG 19488, a genome-scale metabolic model of Virgibacillus necropolis LMG 19488. It holds 3 reactions and 3 genes.
The model file names no subsystems; reactions are grouped by the subsystem or pathway that their identifiers have in BiGG, VMH, KEGG or MetaCyc, so a group may be only a fragment of its pathway.

1. Glycerate kinase (GLYCK), EC 2.7.1.31
   ATP + (R)-Glycerate -> 3-Phospho-D-glycerate + ADP + H+  (cytosol)
   Genes: WP_089530955.1 or WP_089533680.1

2. Glycolate dehydrogenase (NAD) (GLYCLTDx), EC 1.1.1.79
   Glyoxylate + H+ + NADH -> Glycolate + NAD+  (cytosol)
   Genes: WP_089530485.1

3. Glycolate dehydrogenase (NADP) (GLYCLTDy), EC 1.1.1.79
   Glyoxylate + H+ + NADPH -> Glycolate + NADP+  (cytosol)
   Genes: WP_089530485.1

Genes: WP_089530955.1, WP_089533680.1, WP_089530485.1